One subsystem of Chlorella Ohadii GEM (fayazsoleymani/c_ohadii_GEM), a genome-scale metabolic model of Chlorella ohadii: 8 reactions and 17 genes.
The model file names no subsystems; reactions are grouped by the subsystem or pathway that their identifiers have in BiGG, VMH, KEGG or MetaCyc, so a group may be only a fragment of its pathway.

reaction | equation | compartment | EC | gene rule | PMID
3-hydroxyisobutyrate dehydrogenase | (S)-3-hydroxy-isobutanoate [cytoplasm] + NAD+ [cytoplasm] + 8.20226e-06 prot_KAI7840656.1 [0] → NADH [cytoplasm] + H+ [cytoplasm] + (S)-methylmalonate-semialdehyde [cytoplasm] | several | 1.1.1.31 | KAI7845709.1 | -
6-O-cis-keto-mycolyl-trehalose-6-phosphatase;6-O-cis-keto-mycolyl-trehalose-6-phosphate phosphohydrolase | 6-O-cis-keto-mycolyl-trehalose 6-phosphate + H2O → trehalose-cis-keto-mono-mycolate + phosphate | cytoplasm | 3.1.3.12 | KAI7845968.1 | -
2,3-diketo-5-methylthiopentyl-1-phosphate enolase;2,3-diketo-5-methylthio-1-phosphopentane enolase | 5-(methylsulfanyl)-2,3-dioxopentyl 1-phosphate [cytoplasm] + 8.4316e-06 prot_KAI7837013.1 [0] → 2-hydroxy-5-(methylsulfanyl)-3-oxopent-1-enyl 1-phosphate [cytoplasm] + H+ [cytoplasm] | several | 5.3.2.5 | KAI7838539.1 | -
isobutyryl-CoA:FAD oxidoreductase | ETF-Oxidized + H+ + isobutanoyl-CoA → ETF-Reduced + methylacrylyl-CoA | mitochondrion | 1.3.8.5 | KAI7835657.1 and KAI7845473.1 | -
adrenaline oxidase | (R)-adrenaline [cytoplasm] + oxygen [cytoplasm] + H2O [cytoplasm] → pmet_RXN-10908 [0] | several | 1.4.3.4 | KAI7841213.1 or KAI7837241.1 or KAI7838052.1 or KAI7838053.1 or KAI7839402.1 or KAI7842303.1 or KAI7842911.1 or KAI7845494.1 or KAI7846465.1 | -
dihydroorotase;dihydrooratase | H+ + N-carbamoyl-L-aspartate → (S)-dihydroorotate + H2O | mitochondrion | 3.5.2.3 | KAI7841666.1 | -
(S)-1-pyrroline-5-carboxylate:NADP+ oxidoreductase | L-glutamate + H+ + NADPH → 2 H2O + NADP+ + (S)-1-pyrroline-5-carboxylate | mitochondrion | - | KAI7844426.1 | -
1-18:1-2-16:0-monogalactosyldiacylglycerol desaturase | [GL0501] MGDG(18:1(9Z)/16:0), prokaryotic + 2 H+ + oxygen + 2 Reduced-ferredoxins → 1-18:2-2-16:0-monogalactosyldiacylglycerol + 2 H2O + 2 Oxidized-ferredoxins | chloroplast | - | KAI7840751.1 | - Closed in the default model.

Subsystem: L-valine degradation I